AGORA2 Parabacteroides distasonis ERR1022330: Alanine and aspartate metabolism
Organism: Parabacteroides distasonis ERR1022330
9 reactions and 14 genes.
Reactions are grouped by the subsystem they have in other AGORA2 strains.

1. Alanine dehydrogenase (EC 1.4.1.1) (ALAD_R)
   L-alanine + H2O + NAD+ <=> H+ + NADH + Ammonium + Pyruvate  (cytoplasm)
   Genes: ERR1022330.contigs.RAST.CDS.398 or ERR1022330.contigs.RAST.CDS.3724

2. Alanine Racemase (ALAR), EC 5.1.1.1
   L-alanine <=> D-alanine  (cytoplasm)
   Genes: ERR1022330.contigs.RAST.CDS.940

3. D-alanine--D-alanine ligase (EC 6.3.2.4) (ALAALA)
   2 D-alanine + ATP => ADP + D-Alanyl-D-alanine + H+ + phosphate  (cytoplasm)

4. Argininosuccinate Synthase (ARGSS), EC 6.3.4.5
   L-aspartate + ATP + L-citrulline => AMP + N(omega)-(L-Arginino)succinate + H+ + Diphosphate  (cytoplasm)
   Genes: ERR1022330.contigs.RAST.CDS.864

5. Argininosuccinate Lyase (ARGSL), EC 4.3.2.1
   N(omega)-(L-Arginino)succinate <=> L-arginine + Fumarate  (cytoplasm)
   Genes: ERR1022330.contigs.RAST.CDS.1955

6. Asparagine Synthase (Glutamine-Hydrolysing) (ASNS1), EC 6.3.5.4
   L-aspartate + ATP + L-glutamine + H2O => AMP + L-asparagine + L-glutamate + H+ + Diphosphate  (cytoplasm)
   Genes: ERR1022330.contigs.RAST.CDS.1479

7. Aspartate Transaminase (ASPTA), EC 2.6.1.1
   2-Oxoglutarate + L-aspartate <=> L-glutamate + Oxaloacetate  (cytoplasm)
   Genes: ERR1022330.contigs.RAST.CDS.3954 or ERR1022330.contigs.RAST.CDS.4044 or ERR1022330.contigs.RAST.CDS.2120 or ERR1022330.contigs.RAST.CDS.1001 or ERR1022330.contigs.RAST.CDS.333 or ERR1022330.contigs.RAST.CDS.1260

8. asparagine synthetase (ASNS2), EC 6.3.1.1
   L-aspartate + ATP + Ammonium => AMP + L-asparagine + H+ + Diphosphate  (cytoplasm)
   Genes: ERR1022330.contigs.RAST.CDS.1923

9. L-aspartase (ASPT), EC 4.3.1.1
   L-aspartate => Fumarate + Ammonium  (cytoplasm)
   Genes: ERR1022330.contigs.RAST.CDS.289